Nitrogen metabolism in Choanephora cucurbitarum

Class: Energy metabolism. Proteins placed by automatic annotation (unreviewed entries).

Member: glutamate synthase (NADPH) (EC 1.4.1.13); glutamate synthase (NADH) (EC 1.4.1.14). Genes: glt1_0 (A0J61_06627, A0A1C7N9M6), glt1_1 (A0J61_00785, A0A1C7NRY9)
  2 L-glutamate + NADP(+) = L-glutamine + 2-oxoglutarate + NADPH + H(+) [RHEA:15501]
  2 L-glutamate + NAD(+) = L-glutamine + 2-oxoglutarate + NADH + H(+) [RHEA:13753]
